A KEGG organism pathway
Organism: Trueperella pecoris (Prokaryotes > Bacteria > Actinomycetota > Trueperella)
Genes are placed on KEGG's reference pathway by orthology. The organism may not use every step.

[Reaction sequence 1 (genes listed for only part of it)]
1. GTP => Formamidopyrimidine nucleoside triphosphate. GTP + H2O <=> Formamidopyrimidine nucleoside triphosphate (R00428, EC 3.5.4.16). Catalysed by GTP cyclohydrolase IA: folE (HLG82_07795).
2. Formamidopyrimidine nucleoside triphosphate => 2,5-Diaminopyrimidine nucleoside triphosphate. Formamidopyrimidine nucleoside triphosphate + H2O <=> 2,5-Diaminopyrimidine nucleoside triphosphate + Formate (R05046, EC 3.5.4.16). Catalysed by GTP cyclohydrolase IA: folE.
3. 2,5-Diaminopyrimidine nucleoside triphosphate <=> 2,5-Diamino-6-(5'-triphosphoryl-3',4'-trihydroxy-2'-oxopentyl)-amino-4-oxopyrimidine (R05048, EC 3.5.4.16). Catalysed by GTP cyclohydrolase IA: folE.
4. 2,5-Diamino-6-(5'-triphosphoryl-3',4'-trihydroxy-2'-oxopentyl)-amino-4-oxopyrimidine => 7,8-Dihydroneopterin 3'-triphosphate. 7,8-Dihydroneopterin 3'-triphosphate + H2O <=> 2,5-Diamino-6-(5'-triphosphoryl-3',4'-trihydroxy-2'-oxopentyl)-amino-4-oxopyrimidine (R04639, EC 3.5.4.16). Catalysed by GTP cyclohydrolase IA: folE.
5. 7,8-Dihydroneopterin 3'-triphosphate => Dihydroneopterin phosphate. Reaction R04638. No gene is listed for this step.
6. Dihydroneopterin phosphate => 7,8-Dihydroneopterin. Reaction R04621. No gene is listed for this step.
7. 7,8-Dihydroneopterin => 6-(Hydroxymethyl)-7,8-dihydropterin. 7,8-Dihydroneopterin <=> Glycolaldehyde + 6-(Hydroxymethyl)-7,8-dihydropterin (R03504, EC 4.1.2.25). Catalysed by dihydroneopterin aldolase / 2-amino-4-hydroxy-6-hydroxymethyldihydropteridine diphosphokinase: folK (HLG82_07785).
8. 6-(Hydroxymethyl)-7,8-dihydropterin => 6-Hydroxymethyl-7,8-dihydropterin diphosphate. ATP + 6-(Hydroxymethyl)-7,8-dihydropterin <=> AMP + 6-Hydroxymethyl-7,8-dihydropterin diphosphate (R03503, EC 2.7.6.3). Catalysed by dihydroneopterin aldolase / 2-amino-4-hydroxy-6-hydroxymethyldihydropteridine diphosphokinase: folK.
9. From the product of step 7: 6-(Hydroxymethyl)-7,8-dihydropterin => Dihydropteroate. 6-(Hydroxymethyl)-7,8-dihydropterin + 4-Aminobenzoate <=> Dihydropteroate + H2O (R03066, EC 2.5.1.15). Catalysed by dihydropteroate synthase: folP (HLG82_07790).
10. From the product of step 8: 6-Hydroxymethyl-7,8-dihydropterin diphosphate => Dihydropteroate. 6-Hydroxymethyl-7,8-dihydropterin diphosphate + 4-Aminobenzoate <=> Diphosphate + Dihydropteroate (R03067, EC 2.5.1.15). Catalysed by dihydropteroate synthase: folP.
11. Dihydropteroate => Dihydrofolate. ATP + Dihydropteroate + L-Glutamate <=> ADP + Orthophosphate + Dihydrofolate (R02237, EC 6.3.2.12, 6.3.2.17). Catalysed by dihydrofolate synthase / folylpolyglutamate synthase: HLG82_06410.
12. Dihydrofolate <=> Tetrahydrofolate. Tetrahydrofolate + NAD+ <=> Dihydrofolate + NADH + H+ (R00936, EC 1.5.1.3). Catalysed by dihydrofolate reductase: HLG82_06910. Alternatively: Tetrahydrofolate + NADP+ <=> Dihydrofolate + NADPH + H+ (R00939, EC 1.5.1.3). Catalysed by dihydrofolate reductase: HLG82_06910.

[Reaction sequence 2 (genes listed for only part of it)]
1. GTP => (8S)-3',8-Cyclo-7,8-dihydroguanosine 5'-triphosphate. GTP + S-Adenosyl-L-methionine + Reduced acceptor <=> (8S)-3',8-Cyclo-7,8-dihydroguanosine 5'-triphosphate + 5'-Deoxyadenosine + L-Methionine + Acceptor (R09394, EC 4.1.99.22). Catalysed by GTP 3',8-cyclase: moaA (HLG82_10385).
2. (8S)-3',8-Cyclo-7,8-dihydroguanosine 5'-triphosphate => Precursor Z. (8S)-3',8-Cyclo-7,8-dihydroguanosine 5'-triphosphate + H2O <=> Precursor Z + Diphosphate (R11372, EC 4.6.1.17). Catalysed by cyclic pyranopterin monophosphate synthase: moaC (HLG82_10375).
3. Precursor Z => Molybdopterin. Precursor Z + 2 Thiocarboxy-[sulfur-carrier protein] <=> Molybdopterin + 2 Sulfur-carrier protein (R09395, EC 2.8.1.12). Catalysed by molybdopterin synthase catalytic subunit: HLG82_10380.
4. Molybdopterin => Adenylated molybdopterin. Reaction R09726. No gene is listed for this step.
5. Adenylated molybdopterin => Molybdoenzyme molybdenum cofactor. Adenylated molybdopterin + Molybdate <=> Molybdoenzyme molybdenum cofactor + AMP + H2O (R09735, EC 2.10.1.1). Catalysed by molybdopterin molybdotransferase: HLG82_00660, HLG82_10370.

[Further reactions]
* Dihydrofolate <=> Folate. Dihydrofolate + NAD+ <=> Folate + NADH + H+ (R02235, EC 1.5.1.3). Catalysed by dihydrofolate reductase: HLG82_06910.
* Folate => Tetrahydrofolate. Tetrahydrofolate + 2 NAD+ <=> Folate + 2 NADH + 2 H+ (R00937, EC 1.5.1.3). Catalysed by dihydrofolate reductase: HLG82_06910.
* Tetrahydrofolate <=> THF-L-glutamate. ATP + Tetrahydrofolate + L-Glutamate <=> ADP + Orthophosphate + THF-L-glutamate (R00942, EC 6.3.2.17). Catalysed by dihydrofolate synthase / folylpolyglutamate synthase: HLG82_06410.
* Folate => Tetrahydrofolate. Tetrahydrofolate + 2 NADP+ <=> Folate + 2 NADPH + 2 H+ (R00940, EC 1.5.1.3). Catalysed by dihydrofolate reductase: HLG82_06910.
* Dihydrofolate <=> Folate. Dihydrofolate + NADP+ <=> Folate + NADPH + H+ (R02236, EC 1.5.1.3). Catalysed by dihydrofolate reductase: HLG82_06910.
* 7,8-Dihydrobiopterin => Tetrahydrobiopterin. Tetrahydrobiopterin + NADP+ <=> 7,8-Dihydrobiopterin + NADPH + H+ (R11765, EC 1.5.1.3). Catalysed by dihydrofolate reductase: HLG82_06910.
* THF-polyglutamate <=> THF-polyglutamate. ATP + THF-polyglutamate(n) + L-Glutamate <=> ADP + Orthophosphate + THF-polyglutamate(n+1) (R04241, EC 6.3.2.17). Catalysed by dihydrofolate synthase / folylpolyglutamate synthase: HLG82_06410.

Name of this pathway: Folate biosynthesis - Trueperella pecoris
KEGG pathway tpec00790
Class: Metabolism > Metabolism of cofactors and vitamins
